# One carbon pool by folate - Pyrobaculum oguniense
KEGG pathway pog00670
Organism: Pyrobaculum oguniense (Prokaryotes > Archaea > Thermoproteota > Pyrobaculum)
Genes are placed on KEGG's reference pathway by orthology. The organism may not use every step.
Class: Metabolism > Metabolism of cofactors and vitamins

[C1-unit interconversion, prokaryotes (module M00140, partly present)]
(1) Tetrahydrofolate <=> 5,10-Methylenetetrahydrofolate. 5,10-Methylenetetrahydrofolate + Glycine + H2O <=> Tetrahydrofolate + L-Serine (R00945, EC 2.1.2.1). Catalysed by glycine hydroxymethyltransferase: Pogu_2442.
(2) 5,10-Methylenetetrahydrofolate <=> 5,10-Methenyltetrahydrofolate. 5,10-Methylenetetrahydrofolate + NADP+ <=> 5,10-Methenyltetrahydrofolate + NADPH (R01220, EC 1.5.1.5). Catalysed by methylenetetrahydrofolate dehydrogenase (NADP+) / methenyltetrahydrofolate cyclohydrolase: Pogu_2696.
(3) 5,10-Methenyltetrahydrofolate <=> 10-Formyltetrahydrofolate. 5,10-Methenyltetrahydrofolate + H2O <=> 10-Formyltetrahydrofolate + H+ (R01655, EC 3.5.4.9). Catalysed by methylenetetrahydrofolate dehydrogenase (NADP+) / methenyltetrahydrofolate cyclohydrolase: Pogu_2696.
(4) 10-Formyltetrahydrofolate <=> Tetrahydrofolate. Reaction R00943. No gene is listed for this step.

[Methionine degradation (module M00035, partly present)]
(1) L-Methionine => S-Adenosyl-L-methionine. Orthophosphate + Diphosphate + S-Adenosyl-L-methionine <=> ATP + L-Methionine + H2O (R00177, EC 2.5.1.6). Catalysed by S-adenosylmethionine synthetase: Pogu_2532.
(2) S-Adenosyl-L-methionine => S-Adenosyl-L-homocysteine. S-Adenosyl-L-methionine + DNA cytosine <=> S-Adenosyl-L-homocysteine + 5-Methylcytosine in DNA (R04858, EC 2.1.1.37). Catalysed by DNA (cytosine-5)-methyltransferase 1: Pogu_0291, Pogu_0508.
(3) S-Adenosyl-L-homocysteine => L-Homocysteine. S-Adenosyl-L-homocysteine + H2O <=> Adenosine + L-Homocysteine (R00192, EC 3.13.2.1). Catalysed by adenosylhomocysteinase: Pogu_0459.
(4) L-Serine + L-Homocysteine => L-Cystathionine. Reaction R01290. No gene is listed for this step.

[Further reactions]
5,10-Methylenetetrahydrofolate <=> Tetrahydrofolate. 5,10-Methylenetetrahydrofolate + dUMP + NADPH + H+ <=> Tetrahydrofolate + dTMP + NADP+ (R06613, EC 2.1.1.148). Catalysed by thymidylate synthase (FAD): Pogu_1633.
Folinic acid => 5,10-Methenyltetrahydrofolate. ATP + Folinic acid + H+ <=> ADP + Orthophosphate + 5,10-Methenyltetrahydrofolate (R02301, EC 6.3.3.2). Catalysed by 5-formyltetrahydrofolate cyclo-ligase: Pogu_1493.
5,10-Methenyltetrahydrofolate => Tetrahydrofolate. 5'-Phosphoribosylglycinamide + 5,10-Methenyltetrahydrofolate + H2O <=> 5'-Phosphoribosyl-N-formylglycinamide + Tetrahydrofolate (R04326, EC 2.1.2.2). Catalysed by phosphoribosylglycinamide formyltransferase 1: Pogu_2695.
10-Formyltetrahydrofolate <=> Tetrahydrofolate. 10-Formyltetrahydrofolate + 5'-Phosphoribosylglycinamide <=> Tetrahydrofolate + 5'-Phosphoribosyl-N-formylglycinamide (R04325, EC 2.1.2.2). Catalysed by phosphoribosylglycinamide formyltransferase 1: Pogu_2695.

[Other genes on the map]
Pogu_1069: dihydrolipoamide dehydrogenase [K00382; EC 1.8.1.4]
